MapMan bin: Cellular respiration > pyruvate oxidation > mitochondrial pyruvate dehydrogenase complex > component E2
Species: Petunia axillaris
Database: MapMan bin assignment (PLAZA 5.0)
Identifier: 2.2.1.2
Parent bin: Cellular respiration > pyruvate oxidation > mitochondrial pyruvate dehydrogenase complex

Genes assigned to this bin (1):
- Peaxi162Scf00038g01734
